Steroid hormone biosynthesis in unclassified Muribaculaceae (metagenomic species pangenome msp_0857)
Subsystem of Gut microbiome atlas model msp_0857, a genome-scale metabolic model of unclassified Muribaculaceae (metagenomic species pangenome msp_0857). It holds 12 reactions.
The model file names no subsystems; reactions are grouped by the subsystem or pathway that their identifiers have in BiGG, VMH, KEGG or MetaCyc, so a group may be only a fragment of its pathway.

reaction | equation | compartment | EC | gene rule | PMID
rxn02035: Cortisol:NADP+ 11-oxidoreductase | NADPH + H+ + Cortisone -> NADP + Cortisol | cytosol | 1.1.1.146 | - | -
rxn02444: 3beta-Hydroxyandrost-5-en-17-one 3-sulfate sulfohydrolase | H2O + Dehydroepiandrosterone sulfate -> Sulfate + H+ + DHA | cytosol | 3.1.6.2 | - | -
rxn14180: Cholesterol-sulfate sulfohydrolase | Sulfate + Cholesterol <-> H2O + Cholesterol sulfate | cytosol | 3.1.6.2 | - | -
rxn14238: Pregnenolone-sulfate sulfohydrolase | Sulfate + Pregnenolone <-> H2O + Pregnenolone sulfate | cytosol | 3.1.6.2 | - | -
rxn02718: Corticosterone:NADP+ 11-oxidoreductase | NADP + Corticosterone <-> NADPH + H+ + 11-Dehydrocorticosterone | cytosol | 1.1.1.146 | - | -
rxn02798: Estrone 3-sulfate sulfohydrolase | H2O + Estrone 3-sulfate -> Sulfate + H+ + Estrone | cytosol | 3.1.6.1 | - | -
rxn03256: 11beta-Hydroxyandrost-4-ene-3,17-dione:NADP+ 11-oxidoreductase | NADP + 4-Androsten-11beta-ol-3,17-dione <-> NADPH + H+ + Adrenosterone | cytosol | 1.1.1.146 | - | -
rxn03301: Cortolone:NAD+ oxidoreductase | NADH + H+ + Urocortisone -> NAD + Cortolone | cytosol | 1.1.1.53 | - | -
rxn03304: Cortol:NAD+ oxidoreductase | NADH + H+ + Urocortisol -> NAD + Cortol | cytosol | 1.1.1.53 | - | -
rxn03310: Tetrahydrocorticosterone:NADP+ 11-oxidoreductase | NADP + Tetrahydrocorticosterone <-> NADPH + H+ + 5beta-Pregnane-3alpha,21-diol-11,20-dione | cytosol | 1.1.1.146 | - | -
rxn03313: 3alpha,20alpha,21-Trihydroxy-5beta-pregnane-11-one:NAD+ | NADH + H+ + 5beta-Pregnane-3alpha,21-diol-11,20-dione -> NAD + 3alpha,20alpha,21-Trihydroxy-5beta-pregnane-11-one | cytosol | 1.1.1.53 | - | -
rxn03316: Pregnanediol:NAD+ oxidoreductase | NADH + H+ + 3alpha-Hydroxy-5beta-pregnane-20-one -> NAD + Diol | cytosol | 1.1.1.53 | - | -